A KEGG organism pathway
Organism: Corynebacterium pseudopelargi (Prokaryotes > Bacteria > Actinomycetota > Corynebacterium)
Derived from the reference map by orthology, which does not show that the pathway is active here.

## Reactions
* UDP-glucose <=> UDP-glucuronate. UDP-glucose + H2O + 2 NAD+ <=> UDP-glucuronate + 2 NADH + 2 H+ (R00286, EC 1.1.1.22). Catalysed by UDPglucose 6-dehydrogenase: tuaD (CPPEL_01065).
* D-Glucose 1-phosphate => UDP-glucose. UTP + D-Glucose 1-phosphate <=> Diphosphate + UDP-glucose (R00289, EC 2.7.7.9). Catalysed by UTP--glucose-1-phosphate uridylyltransferase: gtaB (CPPEL_07795).
* D-Ribulose 5-phosphate <=> D-Xylulose 5-phosphate (R01529, EC 5.1.3.1). Catalysed by ribulose-phosphate 3-epimerase: rpe (CPPEL_05405).

## Compounds on the reference map, across all species
Pyruvate; 2-Oxoglutarate; UDP-glucose; D-Glucose 1-phosphate; Glycerone phosphate; Glycerol; UDP-glucuronate; D-Xylose; D-Glucuronate; D-Ribulose 5-phosphate; 2-Dehydro-3-deoxy-D-gluconate; D-Arabinose; D-Xylulose 5-phosphate; L-Arabinose; Glycolaldehyde; D-Ribulose; D-Xylulose; L-Xylulose; D-Galacturonate; Xylitol; 2,5-Dioxopentanoate; Pectate; Ribitol; D-Lyxose; D-Xylonate; L-Ribulose; D-Mannonate; L-Arabitol; D-Tagaturonate; 3-Dehydro-L-gulonate; Pectin; CDP-ribitol; L-Gulonate; D-Altronate; D-Fructuronate; D-Ribitol 5-phosphate; L-Ribulose 5-phosphate; L-Lyxose; D-Arabitol; D-Xylonolactone; Digalacturonate; L-Glyceraldehyde; D-Xylono-1,4-lactone; beta-D-Glucuronoside; L-Xylulose 5-phosphate; 2-Dehydro-3-deoxy-D-xylonate; 5-Dehydro-4-deoxy-D-glucuronate; (4S)-4,6-Dihydroxy-2,5-dioxohexanoate; (4R,5S)-4,5,6-Trihydroxy-2,3-dioxohexanoate; D-Glucuronate 1-phosphate; L-Xylonate; L-Lyxonate; 4-(4-Deoxy-alpha-D-gluc-4-enuronosyl)-D-galacturonate; L-Xylulose 1-phosphate; 3-Dehydro-L-gulonate 6-phosphate; L-Galactonate; 2-Dehydro-3-deoxy-L-galactonate; 3,6-Anhydro-alpha-L-galactopyranose; 3,6-Anhydro-L-galactonate; D-Ribulose 1-phosphate; 4-Deoxy-L-threo-hex-4-enopyranuronate

This pathway is Pentose and glucuronate interconversions - Corynebacterium pseudopelargi.
KEGG pathway cpso00040
Class: Metabolism > Carbohydrate metabolism

## Related pathways
* Glycolysis / Gluconeogenesis; Citrate cycle (TCA cycle); Pentose phosphate pathway; Galactose metabolism; Ascorbate and aldarate metabolism; Amino sugar and nucleotide sugar metabolism; Glycerolipid metabolism; Inositol phosphate metabolism; Riboflavin metabolism
